Ether lipid metabolism - Caretta caretta (Loggerhead turtle)
KEGG pathway ccay00565
Organism: Caretta caretta (Loggerhead turtle) (Eukaryotes > Animals > Reptiles > Testudines)
Genes are placed on KEGG's reference pathway by orthology. The organism may not use every step.
Class: Metabolism > Lipid metabolism

Sulfoglycolipids biosynthesis, ceramide/1-alkyl-2-acylglycerol => sulfatide/seminolipid (module M00067, complete in this genome)
1. N-Acylsphingosine => Galactosylceramide. UDP-alpha-D-galactose + N-Acylsphingosine <=> UDP + Galactosylceramide (R01500, EC 2.4.1.47). Catalysed by ceramide galactosyltransferase: UGT8 (125635522), 125640339.
2. Galactosylceramide => Sulfatide. 3'-Phosphoadenylyl sulfate + Galactosylceramide <=> Adenosine 3',5'-bisphosphate + Sulfatide (R04017, EC 2.8.2.11). Catalysed by galactosylceramide sulfotransferase: GAL3ST1 (125623008), 125627405.
3. New starting compound: 1-Alkyl-2-acylglycerol => Galactosyl-1-alkyl-2-acylglycerol. 1-Alkyl-2-acylglycerol + UDP-alpha-D-galactose <=> Galactosyl-1-alkyl-2-acylglycerol + UDP (R10804, EC 2.4.1.47). Catalysed by ceramide galactosyltransferase: UGT8, 125640339.
4. Galactosyl-1-alkyl-2-acylglycerol => Seminolipid. 3'-Phosphoadenylyl sulfate + Galactosyl-1-alkyl-2-acylglycerol <=> Adenosine 3',5'-bisphosphate + Seminolipid (R10805, EC 2.8.2.11). Catalysed by galactosylceramide sulfotransferase: GAL3ST1, 125627405.

Further reactions
* 1-(1-Alkenyl)-sn-glycero-3-phosphocholine => sn-Glycero-3-phosphocholine. 1-(1-Alkenyl)-sn-glycero-3-phosphocholine + H2O <=> Aldehyde + sn-Glycero-3-phosphocholine (R02745, EC 3.3.2.2). Catalysed by alkenylglycerophosphocholine hydrolase: TMEM86B (125627907), TMEM86A (125639212).
* sn-Glycero-3-phosphoethanolamine => 1-(1-Alkenyl)-sn-glycero-3-phosphoethanolamine. 1-(1-Alkenyl)-sn-glycero-3-phosphoethanolamine + H2O <=> Aldehyde + sn-Glycero-3-phosphoethanolamine (R03415, EC 3.3.2.2). Catalysed by alkenylglycerophosphocholine hydrolase: TMEM86B, TMEM86A.
* 1-(1-Alkenyl)-sn-glycero-3-phosphoethanolamine => O-1-Alk-1-enyl-2-acyl-sn-glycero-3-phosphoethanolamine. Acyl-CoA + 1-(1-Alkenyl)-sn-glycero-3-phosphoethanolamine <=> CoA + O-1-Alk-1-enyl-2-acyl-sn-glycero-3-phosphoethanolamine (R04413, EC 2.3.1.121). Catalysed by lysophospholipid acyltransferase: LPCAT4 (125622034).
* O-1-Alk-1-enyl-2-acyl-sn-glycero-3-phosphoethanolamine => 1-(1-Alkenyl)-sn-glycero-3-phosphoethanolamine. O-1-Alk-1-enyl-2-acyl-sn-glycero-3-phosphoethanolamine + H2O <=> 1-(1-Alkenyl)-sn-glycero-3-phosphoethanolamine + Carboxylate (R07379, EC 3.1.1.4). Catalysed by secretory phospholipase A2: PLA2G1B (125623091), PLA2G3 (125623150), PROCA1 (125624068), PLA2G2F (125624310), 125624433, 125624434, 125632182, PLA2G12A (125635654), 125638161, PLA2G12B (125639812), PLA2G10 (125644184); phospholipase B1, membrane-associated: PLB1 (125633733); cytosolic phospholipase A2: 125622500, 125622603, 125629477, 125638443, 125638717, 125638718, PLA2G4B (125638719), PLA2G4F (125638793), 125638794, 125638809, 125639120, PLA2G4A (125641530); calcium-independent phospholipase A2: PLA2G6 (125628626); HRAS-like suppressor 3: 125624748, 125639768, 125639769, 125639830, 125640043.
* 1-(1-Alkenyl)-sn-glycero-3-phosphoethanolamine => 1-(1-Alkenyl)-sn-glycerol. 1-(1-Alkenyl)-sn-glycero-3-phosphoethanolamine + H2O <=> 1-(1-Alkenyl)-sn-glycerol + Ethanolamine phosphate (R07380, EC 3.1.4.-). Catalysed by ectonucleotide pyrophosphatase/phosphodiesterase family member 6: ENPP6 (125635795).
* 1-(1-Alkenyl)-sn-glycero-3-phosphoethanolamine => 1-(1-Alkenyl)-sn-glycero-3-phosphate. 1-(1-Alkenyl)-sn-glycero-3-phosphoethanolamine + H2O <=> 1-(1-Alkenyl)-sn-glycero-3-phosphate + Ethanolamine (R07388, EC 3.1.4.39). Catalysed by ectonucleotide pyrophosphatase/phosphodiesterase family member 2: ENPP2 (125632793); lysophospholipase D: GDPD1 (125623757), GDPD3 (125638211).
* O-1-Alk-1-enyl-2-acyl-sn-glycero-3-phosphoethanolamine <=> 1-Alkenyl-2-acylglycerol. O-1-Alk-1-enyl-2-acyl-sn-glycero-3-phosphoethanolamine + CMP <=> 1-Alkenyl-2-acylglycerol + CDP-ethanolamine (R07384, EC 2.7.8.1). Catalysed by ethanolaminephosphotransferase: SELENOI (125634812); choline/ethanolamine phosphotransferase: CEPT1 (125624928).
* O-1-Alk-1-enyl-2-acyl-sn-glycero-3-phosphoethanolamine => 2-Acyl-1-(1-alkenyl)-sn-glycero-3-phosphate. O-1-Alk-1-enyl-2-acyl-sn-glycero-3-phosphoethanolamine + H2O <=> 2-Acyl-1-(1-alkenyl)-sn-glycero-3-phosphate + Ethanolamine (R07385, EC 3.1.4.4). Catalysed by phospholipase D1/2: PLD2 (125628737), PLD1 (125642508); phospholipase D3/4: PLD3 (125628107), PLD4 (125638189).
* 1-Alkyl-2-acetyl-sn-glycerol => 2-Acetyl-1-alkyl-sn-glycero-3-phosphocholine. CDP-choline + 1-Alkyl-2-acetyl-sn-glycerol <=> CMP + 2-Acetyl-1-alkyl-sn-glycero-3-phosphocholine (R04321, EC 2.7.8.2). Catalysed by diacylglycerol cholinephosphotransferase: CHPT1 (125627286); choline/ethanolamine phosphotransferase: CEPT1.
* 2-Acetyl-1-alkyl-sn-glycero-3-phosphocholine => 1-Organyl-2-lyso-sn-glycero-3-phosphocholine. 2-Acetyl-1-alkyl-sn-glycero-3-phosphocholine + H2O <=> 1-Organyl-2-lyso-sn-glycero-3-phosphocholine + Acetate (R04452, EC 3.1.1.47). Catalysed by platelet-activating factor acetylhydrolase: PAFAH2 (125624768), PLA2G7 (125634646); platelet-activating factor acetylhydrolase IB subunit alpha: PAFAH1B1 (125623840); platelet-activating factor acetylhydrolase IB subunit beta/gamma: PAFAH1B2 (125625394), PAFAH1B3 (125625745).
* 1-Organyl-2-lyso-sn-glycero-3-phosphocholine => 2-Acetyl-1-alkyl-sn-glycero-3-phosphocholine. Acetyl-CoA + 1-Organyl-2-lyso-sn-glycero-3-phosphocholine <=> CoA + 2-Acetyl-1-alkyl-sn-glycero-3-phosphocholine (R03437, EC 2.3.1.67). Catalysed by lysophosphatidylcholine acyltransferase / lyso-PAF acetyltransferase: LPCAT2 (125620595), LPCAT1 (125631969); lysophospholipid acyltransferase: LPCAT4.
* 1-Organyl-2-lyso-sn-glycero-3-phosphocholine => 1-Radyl-2-acyl-sn-glycero-3-phosphocholine. Acyl-CoA + 1-Organyl-2-lyso-sn-glycero-3-phosphocholine <=> CoA + 1-Radyl-2-acyl-sn-glycero-3-phosphocholine (R03438, EC 2.3.1.23). Catalysed by lysophosphatidylcholine acyltransferase / lyso-PAF acetyltransferase: LPCAT2, LPCAT1.
* 1-Radyl-2-acyl-sn-glycero-3-phosphocholine => 1-Organyl-2-lyso-sn-glycero-3-phosphocholine. 1-Radyl-2-acyl-sn-glycero-3-phosphocholine + H2O <=> 1-Organyl-2-lyso-sn-glycero-3-phosphocholine + Carboxylate (R07387, EC 3.1.1.4). Catalysed by secretory phospholipase A2: PLA2G1B, PLA2G3, PROCA1, PLA2G2F, 125624433, 125624434, 125632182, PLA2G12A, 125638161, PLA2G12B, PLA2G10; phospholipase B1, membrane-associated: PLB1; cytosolic phospholipase A2: 125622500, 125622603, 125629477, 125638443, 125638717, 125638718, PLA2G4B, PLA2G4F, 125638794, 125638809, 125639120, PLA2G4A; calcium-independent phospholipase A2: PLA2G6; HRAS-like suppressor 3: 125624748, 125639768, 125639769, 125639830, 125640043.
* 2-Acyl-1-alkyl-sn-glycero-3-phosphate => 1-Alkyl-2-acylglycerol. 2-Acyl-1-alkyl-sn-glycero-3-phosphate + H2O <=> 1-Alkyl-2-acylglycerol + Orthophosphate (R04162, EC 3.1.3.4). Catalysed by phospholipid phosphatase: PLPP2 (125627083), 125627713, PLPP1 (125637294), PLPP3 (125641403).
* 1-Alkyl-2-acylglycerol => 1-Alkyl-2-acylglycerophosphoethanolamine. CDP-ethanolamine + 1-Alkyl-2-acylglycerol <=> CMP + 1-Alkyl-2-acylglycerophosphoethanolamine (R06364, EC 2.7.8.1). Catalysed by ethanolaminephosphotransferase: SELENOI; choline/ethanolamine phosphotransferase: CEPT1.
* 1-Alkyl-2-acylglycerophosphoethanolamine => O-1-Alk-1-enyl-2-acyl-sn-glycero-3-phosphoethanolamine. 1-Alkyl-2-acylglycerophosphoethanolamine + 2 Ferrocytochrome b5 + Oxygen + 2 H+ <=> O-1-Alk-1-enyl-2-acyl-sn-glycero-3-phosphoethanolamine + 2 Ferricytochrome b5 + 2 H2O (R04571, EC 1.14.19.77). Catalysed by plasmanylethanolamine desaturase: 125620817, PEDS1 (125622117).
* 1-Alkyl-2-acylglycerol => 1-Radyl-2-acyl-sn-glycero-3-phosphocholine. 1-Alkyl-2-acylglycerol + CDP-choline <=> 1-Radyl-2-acyl-sn-glycero-3-phosphocholine + CMP (R07389, EC 2.7.8.2). Catalysed by diacylglycerol cholinephosphotransferase: CHPT1; choline/ethanolamine phosphotransferase: CEPT1.
* Acylglycerone phosphate => O-Alkylglycerone phosphate. Acylglycerone phosphate + Long-chain alcohol <=> O-Alkylglycerone phosphate + Long-chain acid anion (R04311, EC 2.5.1.26). Catalysed by alkyldihydroxyacetonephosphate synthase: AGPS (125645186).

Modules complete in this genome
* Sulfoglycolipids biosynthesis, ceramide/1-alkyl-2-acylglycerol => sulfatide/seminolipid (M00067)
